UDP-N-acetyl-alpha-D-glucosamine biosynthesis in Candidatus Cryosericum terrychapinii

Class: Nucleotide-sugar biosynthesis. Proteins placed by automatic annotation (unreviewed entries).

Sub-pathway: UDP-N-acetyl-alpha-D-glucosamine from N-acetyl-alpha-D-glucosamine 1-phosphate
Step 1 of 1: UDP-N-acetylglucosamine diphosphorylase (EC 2.7.7.23); glucosamine-1-phosphate N-acetyltransferase (EC 2.3.1.157). Genes: glmU (SMC7_03280, A0A398CUE1)
  N-acetyl-alpha-D-glucosamine 1-phosphate + UTP + H(+) = UDP-N-acetyl-alpha-D-glucosamine + diphosphate [RHEA:13509]
  alpha-D-glucosamine 1-phosphate + acetyl-CoA = N-acetyl-alpha-D-glucosamine 1-phosphate + CoA + H(+) [RHEA:13725]
